Pathway: Pentose and glucuronate interconversions - Tenacibaculum mesophilum
KEGG pathway tmp00040
Organism: Tenacibaculum mesophilum (Prokaryotes > Bacteria > Bacteroidota > Tenacibaculum)
Projected from a reference pathway through KEGG orthologs, so not all of it need apply to this organism.
Only part of this genome's gene assignments is listed here.
Class: Metabolism > Carbohydrate metabolism

Reactions
UDP-glucose <=> UDP-glucuronate. UDP-glucose + H2O + 2 NAD+ <=> UDP-glucuronate + 2 NADH + 2 H+ (R00286, EC 1.1.1.22). Catalysed by UDPglucose 6-dehydrogenase: F9Y86_04725.
D-Glucuronate <=> L-Gulonate. L-Gulonate + NADP+ <=> D-Glucuronate + NADPH + H+ (R01481, EC 1.1.1.2). Catalysed by alcohol dehydrogenase (NADP+): F9Y86_12760.
2,5-Dioxopentanoate => 2-Oxoglutarate. 2,5-Dioxopentanoate + NADP+ + H2O <=> 2-Oxoglutarate + NADPH + H+ (R00264, EC 1.2.1.26). Catalysed by 2,5-dioxopentanoate dehydrogenase: F9Y86_10290.
D-Ribulose 5-phosphate <=> D-Xylulose 5-phosphate (R01529, EC 5.1.3.1). Catalysed by ribulose-phosphate 3-epimerase: F9Y86_05360.
